Transport, Outer Membrane Porin in Williamsia muralis NBRC 105860
Subsystem of EMBL GEMs Williamsia muralis NBRC 105860, a genome-scale metabolic model of Williamsia muralis NBRC 105860. It holds 34 reactions and 1 gene.
The model file names no subsystems; reactions are grouped by the subsystem or pathway that their identifiers have in BiGG, VMH, KEGG or MetaCyc, so a group may be only a fragment of its pathway.

- 3 Hydroxyphenylacetic acid [extracellular space] ⇌ 3 Hydroxyphenylacetic acid [periplasm]. 3 hydroxyphenylacetic acid transport via diffusion extracellular to periplasm, encoded by WP_062795978.1.
- 4-Aminobutanoate [extracellular space] ⇌ 4-Aminobutanoate [periplasm]. 4-aminobutyrate transport via diffusion (extracellular to periplasm), no gene assigned.
- Allantoin [extracellular space] ⇌ Allantoin [periplasm]. Allantoin transport via diffusion (extracellular to periplasm), no gene assigned.
- N-Acetyl-D-glucosamine(anhydrous)N-Acetylmuramic acid [extracellular space] ⇌ N-Acetyl-D-glucosamine(anhydrous)N-Acetylmuramic acid [periplasm]. GlcNAc-anhMurNAc transport via diffusion (extracellular to periplasm), no gene assigned.
- Arsenite [extracellular space] ⇌ Arsenite [periplasm]. Arsenite transport via diffusion (extracellular to periplasm), no gene assigned.
- Butanesulfonate [extracellular space] ⇌ Butanesulfonate [periplasm]. Butanesulfonate transport via diffusion (extracellular to periplasm), no gene assigned.
- Calcium [extracellular space] ⇌ Calcium [periplasm]. Calcium (Ca+2) transport via diffusion (extracellular to periplasm) (EC 3.6.3.8), no gene assigned.
- Cadmium [extracellular space] ⇌ Cadmium [periplasm]. Cadmium (Cd+2) transport via diffusion (extracellular to periplasm), no gene assigned.
- Cys-Gly [extracellular space] ⇌ Cys-Gly [periplasm]. L-Cysteinylglycine transport via diffusion (extracellular to periplasm), no gene assigned.
- Choline [extracellular space] ⇌ Choline [periplasm]. Choline transport via diffusion (extracellular to periplasm), no gene assigned.
- L-Carnitine [extracellular space] ⇌ L-Carnitine [periplasm]. L-carnitine transport via diffusion (extracellular to periplasm), no gene assigned.
- D-Alanine [extracellular space] ⇌ D-Alanine [periplasm]. D-Alanine transport via diffusion (extracellular to periplasm), no gene assigned.
- D Arabinose [extracellular space] ⇌ D Arabinose [periplasm]. D-arabinose transport via diffusion (extracellular to periplasm), encoded by WP_062795978.1.
- Decanoate (n-C10:0) [extracellular space] ⇌ Decanoate (n-C10:0) [periplasm]. Decanoate transport via diffusion (extracellular to periplasm), no gene assigned.
- Fe2+ [extracellular space] ⇌ Fe2+ [periplasm]. Iron (II) transport via diffusion (extracellular to periplasm), no gene assigned.
- D-Fructose [extracellular space] ⇌ D-Fructose [periplasm]. D-fructose transport via diffusion (extracellular to periplasm), no gene assigned.
- D-Glucose [extracellular space] ⇌ D-Glucose [periplasm]. Glucose transport via diffusion (extracellular to periplasm), no gene assigned.
- Glycine betaine [extracellular space] ⇌ Glycine betaine [periplasm]. Glycine betaine transport via diffusion (extracellular to periplasm), no gene assigned.
- H2O [extracellular space] ⇌ H2O [periplasm]. H2O transport via diffusion (extracellular to periplasm), spontaneous (no gene).
- Hg2+ [extracellular space] ⇌ Hg2+ [periplasm]. Mercury (Hg+2) transport via diffusion (extracellular to periplasm), no gene assigned.
- Isethionic acid [extracellular space] ⇌ Isethionic acid [periplasm]. Isethionate transport via diffusion (extracellular to periplasm), no gene assigned.
- L-Leucine [extracellular space] ⇌ L-Leucine [periplasm]. L-leucine transport via diffusion (extracellular to periplasm), no gene assigned.
- Magnesium [extracellular space] ⇌ Magnesium [periplasm]. Magnesium (Mg+2) transport via diffusion (extracellular to periplasm), no gene assigned.
- Ammonium [extracellular space] ⇌ Ammonium [periplasm]. Ammonia transport via diffusion (extracellular to periplasm), spontaneous (no gene).
- Nickel [extracellular space] ⇌ Nickel [periplasm]. Nickel transport via diffusion (extracellular to periplasm), no gene assigned.
- Octanoate (n-C8:0) [extracellular space] ⇌ Octanoate (n-C8:0) [periplasm]. Octanoate transport via diffusion (extracellular to periplasm), no gene assigned.
- Propionate (n-C3:0) [extracellular space] ⇌ Propionate (n-C3:0) [periplasm]. Propionate transport via diffusion, no gene assigned.
- L-Prolinylglycine [extracellular space] ⇌ L-Prolinylglycine [periplasm]. L-Prolinylglycine transport via diffusion (extracellular to periplasm), no gene assigned.
- Putrescine [extracellular space] ⇌ Putrescine [periplasm]. Putrescine transport via diffusion (extracellular to periplasm), no gene assigned.
- Pyridoxamine [extracellular space] ⇌ Pyridoxamine [periplasm]. Pyridoxamine transport via diffusion (extracellular), no gene assigned.
- D-Ribose [extracellular space] ⇌ D-Ribose [periplasm]. Ribose transport via diffusion (extracellular to periplasm), no gene assigned.
- L-Threonine [extracellular space] ⇌ L-Threonine [periplasm]. L-threonine transport via diffusion (extracellular to periplasm), no gene assigned.
- Uracil [extracellular space] ⇌ Uracil [periplasm]. Uracil transport via diffusion (extracellular to periplasm), no gene assigned.
- Zinc [extracellular space] ⇌ Zinc [periplasm]. Zinc (Zn+2) transport via diffusion (extracellular to periplasm), no gene assigned.